Pathway: Inositol phosphate metabolism - Edaphobacter sp. 12200R-103
KEGG pathway eda00562
Organism: Edaphobacter sp. 12200R-103 (Prokaryotes > Bacteria > Acidobacteriota > Edaphobacter)
Genes are placed on KEGG's reference pathway by orthology. The organism may not use every step.
Class: Metabolism > Carbohydrate metabolism

Reactions:
1D-myo-Inositol 3-phosphate => myo-Inositol. 1D-myo-Inositol 3-phosphate + H2O <=> myo-Inositol + Orthophosphate (R01187, EC 3.1.3.25). Catalysed by myo-inositol-1(or 4)-monophosphatase: GWR55_02690.
1-Phosphatidyl-D-myo-inositol => Inositol 1-phosphate. 1-Phosphatidyl-D-myo-inositol + H2O <=> Inositol 1-phosphate + 1,2-Diacyl-sn-glycerol (R03332, EC 3.1.4.3). Catalysed by phospholipase C: GWR55_04620.
Inositol 1-phosphate => myo-Inositol. Inositol 1-phosphate + H2O <=> myo-Inositol + Orthophosphate (R01185, EC 3.1.3.25). Catalysed by myo-inositol-1(or 4)-monophosphatase: GWR55_02690.
myo-Inositol 4-phosphate => myo-Inositol. myo-Inositol 4-phosphate + H2O <=> myo-Inositol + Orthophosphate (R01186, EC 3.1.3.25). Catalysed by myo-inositol-1(or 4)-monophosphatase: GWR55_02690.
Phytic acid => Inositol 1,2,3,5,6-pentakisphosphate. Phytic acid + H2O <=> Inositol 1,2,3,5,6-pentakisphosphate + Orthophosphate (R03372, EC 3.1.3.26). Catalysed by 4-phytase / acid phosphatase: GWR55_14565.
D-Glucose 6-phosphate <=> 1D-myo-Inositol 3-phosphate (R07324, EC 5.5.1.4). Catalysed by myo-inositol-1-phosphate synthase: GWR55_04115.
